One subsystem of EMBL GEMs Pediococcus inopinatus DSM 20285, a genome-scale metabolic model of Pediococcus inopinatus DSM 20285: 5 reactions and 2 genes.
The model file names no subsystems; reactions are grouped by the subsystem or pathway that their identifiers have in BiGG, VMH, KEGG or MetaCyc, so a group may be only a fragment of its pathway.

1. Indole 3 pyruvate decarboxylase, EC 4.1.1.74
   H+ + Indolepyruvate <=> CO2 + Indole 3 acetaldehyde  (cytosol)

2. Phenylalanine transaminase, EC 2.6.1.9
   2-Oxoglutarate + L-Phenylalanine <=> L-Glutamate + Phenylpyruvate  (cytosol)
   Genes: WP_057772428.1 or WP_057774965.1

3. Tyrosine transaminase, EC 2.6.1.1, 2.6.1.5, 2.6.1.57
   2-Oxoglutarate + L-Tyrosine <=> 3-(4-Hydroxyphenyl)pyruvate + L-Glutamate  (cytosol)
   Genes: WP_057772428.1

4. Indolepyruvate ferredoxin oxidoreductase (hydroxyphenylpyvurate)
   3-(4-Hydroxyphenyl)pyruvate + CoA + Ferredoxin (oxidized form 4:2) <=> CO2 + H+ + 4 Hydroxyphenylacetyl CoA C29H42N7O18P3S + Ferredoxin (reduced form 4:2)  (cytosol)

5. Indolepyruvate ferredoxin oxidoreductase (phenylpyvurate)
   CoA + Phenylpyruvate + Ferredoxin (oxidized form 4:2) <=> CO2 + H+ + Phenylacetyl-CoA + Ferredoxin (reduced form 4:2)  (cytosol)

Subsystem: Tyrosine, Tryptophan, and Phenylalanine Metabolism